Nucleotide excision repair - Shewanella sediminis
KEGG pathway sse03420
Organism: Shewanella sediminis (Prokaryotes > Bacteria > other Gammaproteobacteria > Shewanella)
Derived from the reference map by orthology, which does not show that the pathway is active here.
Class: Genetic Information Processing > Replication and repair

[Genes]
  Ssed_2833: transcription-repair coupling factor [K03723; EC 5.6.2.4]
  Ssed_4027: excinuclease ABC, A subunit [K03701]
  Ssed_2046: excinuclease ABC, B subunit [K03702]
  Ssed_2454: excinuclease ABC, C subunit [K03703]
  Ssed_0467: DNA helicase II [K03657; EC 5.6.2.4]
  Ssed_4241: UvrD/REP helicase [K03657; EC 5.6.2.4]
  Ssed_0096: DNA-directed DNA polymerase [K02335; EC 2.7.7.7]
  Ssed_1738: DNA ligase (NAD(+)) [K01972; EC 6.5.1.2]
  Ssed_0374: ERCC4 domain protein [K10848; EC 3.1.-.-]
